Pathway: Lysine biosynthesis - Blautia hydrogenotrophica
KEGG pathway bhv00300
Organism: Blautia hydrogenotrophica (Prokaryotes > Bacteria > Clostridia > Blautia)
The steps and any description are KEGG's general ones. This genome's genes are matched to them by orthology.
Class: Metabolism > Amino acid metabolism

Lysine biosynthesis, DAP aminotransferase pathway, aspartate => lysine (module M00527, complete in this genome)
1. L-Aspartate => 4-Phospho-L-aspartate. ATP + L-Aspartate <=> ADP + 4-Phospho-L-aspartate (R00480, EC 2.7.2.4). Catalysed by aspartate kinase: yclM (BLHYD_08150).
2. 4-Phospho-L-aspartate => L-Aspartate 4-semialdehyde. L-Aspartate 4-semialdehyde + Orthophosphate + NADP+ <=> 4-Phospho-L-aspartate + NADPH + H+ (R02291, EC 1.2.1.11). Catalysed by aspartate-semialdehyde dehydrogenase: asd2 (BLHYD_17720).
3. L-Aspartate 4-semialdehyde => (2S,4S)-4-Hydroxy-2,3,4,5-tetrahydrodipicolinate. L-Aspartate 4-semialdehyde + Pyruvate <=> (2S,4S)-4-Hydroxy-2,3,4,5-tetrahydrodipicolinate + H2O (R10147, EC 4.3.3.7). Catalysed by 4-hydroxy-tetrahydrodipicolinate synthase: dapA_1 (BLHYD_01950), dapA_2 (BLHYD_03400), nanA_1 (BLHYD_07910), dapA_4 (BLHYD_11520), dapA_5 (BLHYD_13660), dapA_6 (BLHYD_13730).
4. (2S,4S)-4-Hydroxy-2,3,4,5-tetrahydrodipicolinate => 2,3,4,5-Tetrahydrodipicolinate. 2,3,4,5-Tetrahydrodipicolinate + NAD+ + H2O <=> (2S,4S)-4-Hydroxy-2,3,4,5-tetrahydrodipicolinate + NADH + H+ (R04198, EC 1.17.1.8). Catalysed by 4-hydroxy-tetrahydrodipicolinate reductase: dapB (BLHYD_03410). Alternatively: 2,3,4,5-Tetrahydrodipicolinate + NADP+ + H2O <=> (2S,4S)-4-Hydroxy-2,3,4,5-tetrahydrodipicolinate + NADPH + H+ (R04199, EC 1.17.1.8). Catalysed by 4-hydroxy-tetrahydrodipicolinate reductase: dapB.
5. 2,3,4,5-Tetrahydrodipicolinate <=> LL-2,6-Diaminoheptanedioate. LL-2,6-Diaminoheptanedioate + 2-Oxoglutarate <=> 2,3,4,5-Tetrahydrodipicolinate + L-Glutamate + H2O (R07613, EC 2.6.1.83). Catalysed by LL-diaminopimelate aminotransferase: dapL (BLHYD_13170).
6. LL-2,6-Diaminoheptanedioate <=> meso-2,6-Diaminoheptanedioate (R02735, EC 5.1.1.7). Catalysed by diaminopimelate epimerase: BLHYD_03480, dapF (BLHYD_28560).
7. meso-2,6-Diaminoheptanedioate => L-Lysine. meso-2,6-Diaminoheptanedioate <=> L-Lysine + CO2 (R00451, EC 4.1.1.20). Catalysed by diaminopimelate decarboxylase: lysA (BLHYD_14580), btrK (BLHYD_18990).

Lysine biosynthesis, succinyl-DAP pathway, aspartate => lysine (module M00016, partly present)
1. L-Aspartate => 4-Phospho-L-aspartate. Reaction R00480 (yclM), as in step 1 of module M00527.
2. 4-Phospho-L-aspartate => L-Aspartate 4-semialdehyde. Reaction R02291 (asd2), as in step 2 of module M00527.
3. L-Aspartate 4-semialdehyde => (2S,4S)-4-Hydroxy-2,3,4,5-tetrahydrodipicolinate. Reaction R10147 (dapA_1, dapA_2, nanA_1, dapA_4, dapA_5, dapA_6), as in step 3 of module M00527.
4. (2S,4S)-4-Hydroxy-2,3,4,5-tetrahydrodipicolinate => 2,3,4,5-Tetrahydrodipicolinate. Reaction R04198 (dapB), as in step 4 of module M00527. Alternatively: Reaction R04199 (dapB), as in step 4 of module M00527.
5. 2,3,4,5-Tetrahydrodipicolinate => N-Succinyl-2-L-amino-6-oxoheptanedioate. Reaction R04365. No gene is listed for this step.
6. N-Succinyl-2-L-amino-6-oxoheptanedioate <=> N-Succinyl-LL-2,6-diaminoheptanedioate. N-Succinyl-LL-2,6-diaminoheptanedioate + 2-Oxoglutarate <=> N-Succinyl-2-L-amino-6-oxoheptanedioate + L-Glutamate (R04475, EC 2.6.1.17). Catalysed by acetylornithine/N-succinyldiaminopimelate aminotransferase: argD_2 (BLHYD_29340).
7. N-Succinyl-LL-2,6-diaminoheptanedioate => LL-2,6-Diaminoheptanedioate. N-Succinyl-LL-2,6-diaminoheptanedioate + H2O <=> Succinate + LL-2,6-Diaminoheptanedioate (R02734, EC 3.5.1.18). Catalysed by succinyl-diaminopimelate desuccinylase: ylmB_1 (BLHYD_10090).
8. LL-2,6-Diaminoheptanedioate <=> meso-2,6-Diaminoheptanedioate. Reaction R02735 (BLHYD_03480, dapF), as in step 6 of module M00527.
9. meso-2,6-Diaminoheptanedioate => L-Lysine. Reaction R00451 (lysA, btrK), as in step 7 of module M00527.

Further reactions
* 2-Oxoadipate <=> L-2-Aminoadipate. L-2-Aminoadipate + 2-Oxoglutarate <=> 2-Oxoadipate + L-Glutamate (R01939, EC 2.6.1.39). Catalysed by 2-aminoadipate transaminase: lysN_1 (BLHYD_03770), lysN_2 (BLHYD_09290), lysN_3 (BLHYD_13370), lysN_5 (BLHYD_28390), lysN_6 (BLHYD_28740).
* L-2-Amino-6-oxoheptanedioate <=> meso-2,6-Diaminoheptanedioate. meso-2,6-Diaminoheptanedioate + NADP+ + H2O <=> L-2-Amino-6-oxoheptanedioate + Ammonia + NADPH + H+ (R02755, EC 1.4.1.16). Catalysed by diaminopimelate dehydrogenase: ddh (BLHYD_27020).
* meso-2,6-Diaminoheptanedioate => UDP-N-acetylmuramoyl-L-alanyl-gamma-D-glutamyl-meso-2,6-diaminopimelate. ATP + UDP-N-acetylmuramoyl-L-alanyl-D-glutamate + meso-2,6-Diaminoheptanedioate <=> ADP + Orthophosphate + UDP-N-acetylmuramoyl-L-alanyl-gamma-D-glutamyl-meso-2,6-diaminopimelate (R02788, EC 6.3.2.13). Catalysed by UDP-N-acetylmuramoyl-L-alanyl-D-glutamate--2,6-diaminopimelate ligase: murE_2 (BLHYD_28010).
* UDP-N-acetylmuramoyl-L-alanyl-gamma-D-glutamyl-meso-2,6-diaminopimelate => UDP-N-acetylmuramoyl-L-alanyl-D-glutamyl-6-carboxy-L-lysyl-D-alanyl-D-alanine. ATP + UDP-N-acetylmuramoyl-L-alanyl-gamma-D-glutamyl-meso-2,6-diaminopimelate + D-Alanyl-D-alanine <=> ADP + Orthophosphate + UDP-N-acetylmuramoyl-L-alanyl-D-glutamyl-6-carboxy-L-lysyl-D-alanyl-D-alanine (R04617, EC 6.3.2.10). Catalysed by UDP-N-acetylmuramoyl-tripeptide--D-alanyl-D-alanine ligase: murF (BLHYD_30850).
* L-Homoserine <=> L-Aspartate 4-semialdehyde. L-Homoserine + NAD+ <=> L-Aspartate 4-semialdehyde + NADH + H+ (R01773, EC 1.1.1.3). Catalysed by homoserine dehydrogenase: hom_1 (BLHYD_03510), hom_2 (BLHYD_20380).
* L-Homoserine <=> L-Aspartate 4-semialdehyde. L-Homoserine + NADP+ <=> L-Aspartate 4-semialdehyde + NADPH + H+ (R01775, EC 1.1.1.3). Catalysed by homoserine dehydrogenase: hom_1, hom_2.

Modules complete in this genome
* Lysine biosynthesis, DAP dehydrogenase pathway, aspartate => lysine (M00526)
* Lysine biosynthesis, DAP aminotransferase pathway, aspartate => lysine (M00527)
